One subsystem of 1206722.4 (emmamglass/ProbioticsAndWomensHealth), a genome-scale metabolic model of Nocardia araoensis NBRC 100135: 36 reactions and 127 genes.
The model file names no subsystems; reactions are grouped by the subsystem or pathway that their identifiers have in BiGG, VMH, KEGG or MetaCyc, so a group may be only a fragment of its pathway.
The model names genes by KEGG entries, such as nfr:ERS450000_03402. These are probably homologs, not this organism's own genes.

reaction | equation | compartment | EC | gene rule | PMID
2,3-Dehydroadipyl-Coa Hydratase | (3S)-3-Hydroxyadipyl-CoA ⇌ 5-Carboxy-2-pentenoyl-CoA + H2O | cytosol | 4.2.1.17 | nfr:ERS450000_03402 or nfa:NFA_5100 or noz:DMB37_11080 or noz:DMB37_08250 or dex:HWD60_13890 or nno:NONO_c40380 or nsl:BOX37_18305 or nfr:ERS450000_03754 or noz:DMB37_23085 or noz:DMB37_19370 or nfr:ERS450000_04545 or nfa:NFA_2860 or ncy:NOCYR_2331 or noz:DMB37_27000 or dbr:Deba_0530 or ncy:NOCYR_0541 or nod:FOH10_01020 or noz:DMB37_27015 or cwo:Cwoe_3837 or nfr:ERS450000_03436 | -
3-oxo-5,6-dehydrosuberyl-CoA thiolase | (5Z)-7-carboxy-3-oxohept-5-enoyl-CoA + CoA ⇌ Acetyl-CoA + 5-Carboxy-2-pentenoyl-CoA | cytosol | 2.3.1.16 | bts:Btus_2809 or rha:RHA1_ro02860 or noz:DMB37_10505 or nfa:NFA_41970 or mfj:MFLOJ_57770 or bbm:BN115_3937 or gph:GEMMAAP_17180 or aalg:AREALGSMS7_02917 or rst:ATY39_01210 or nfa:NFA_21600 or psuu:Psuf_001480 | -
Succinyl-CoA:acetyl-CoA C-acyltransferase | Acetyl-CoA + Succinyl-CoA ⇌ 3-Oxoadipyl-CoA + CoA | cytosol | 2.3.1.-, 2.3.1.16, 2.3.1.174 | ssia:A7J05_00400 or nad:NCTC11293_01770 or sdx:C4B68_05995 or noz:DMB37_11495 or cgj:AR0_03320 or shy:SHJG_1758 or noz:DMB37_13720 or noz:DMB37_20165 | -
3-Hydroxyadipyl-Coa Dehydrogenase | NAD + (3S)-3-Hydroxyadipyl-CoA ⇌ NADH + H+ + 3-Oxoadipyl-CoA | cytosol | 1.1.1.157, 1.1.1.35 | nsr:NS506_02286 or nfa:NFA_2860 or ssan:NX02_02550 or nfr:ERS450000_01945 or nfa:NFA_52290 | -
Acetaldehyde Dehydrogenase (Acetylating) | NAD + CoA + Acetaldehyde ⇌ NADH + Acetyl-CoA + H+ | cytosol | 1.2.1.10 | rrz:CS378_23190 or roa:Pd630_LPD12052 or nfa:NFA_4660 | -
2-(1,2-Epoxy-1,2-Dihydrophenyl)Acetyl-Coa Isomerase | 2-Oxepin-2(3H)-ylideneacetyl-CoA → 2-(1,2-Epoxy-1,2-dihydrophenyl)acetyl-CoA | cytosol | 5.3.3.18 | bts:Btus_2809 or rha:RHA1_ro02860 or noz:DMB37_10505 or nfa:NFA_41970 or mfj:MFLOJ_57770 or bbm:BN115_3937 or gph:GEMMAAP_17180 or aalg:AREALGSMS7_02917 or rst:ATY39_01210 or nfa:NFA_21600 or psuu:Psuf_001480 | -
3-(3-Hydroxyphenyl)Propanoate,Nadh:Oxygen Oxidoreductase (2-Hydroxylating) | Dihydro-3-coumaric acid + NADH + O2 + H+ → 2,3-Dihydroxyphenylpropanoate + H2O + NAD | cytosol | 1.14.13.127 | bpsl:WS57_22695 or roa:Pd630_LPD00132 or nad:NCTC11293_04254 or buu:WS70_12715 or bmj:BMULJ_00873 or nno:NONO_c37030 | -
2,3-dihydroxypheylpropionate 1,2-dioxygenase | O2 + 2,3-Dihydroxyphenylpropanoate → H+ + 2-Hydroxy-6-oxonona-2,4-diene-1,9-dioate | cytosol | 1.13.11.16 | reb:XU06_01795 | -
2-Hydroxy-6-Oxonona-2,4-Diene-1,9-Dioate Succinylhydrolase | 2-Hydroxy-6-oxonona-2,4-diene-1,9-dioate + H2O → Succinate + H+ + Oxopent-4-enoate | cytosol | 3.7.1.-, 3.7.1.14 | bcen:DM39_4969 or tcu:Tcur_3522 or rqi:C1M55_01860 or sgv:B1H19_19910 or req:REQ_43380 | -
2-oxopent-4-enoate hydratase | Oxopent-4-enoate + H2O ⇌ 4-Hydroxy-2-oxovalerate | cytosol | 4.2.1.80 | noz:DMB37_23565 or nno:NONO_c51380 | -
4-Hydroxy-2-Oxopentanoate Pyruvate-Lyase (Acetaldehyde-Forming) | Pyruvate + Acetaldehyde ⇌ 4-Hydroxy-2-oxovalerate | cytosol | 4.1.3.39 | nfa:NFA_4670 or nfa:NFA_33200 or gta:BCM27_21880 | -
(2E)-3-(3-Hydroxyphenyl)Prop-2-Enoate,Nadh:Oxygen Oxidoreductase (2-Hydroxylating) | 3-Coumaric acid + NADH + O2 + H+ → 2,3-dihydroxicinnamic acid + H2O + NAD | cytosol | 1.14.13.127 | bpsl:WS57_22695 or roa:Pd630_LPD00132 or nad:NCTC11293_04254 or buu:WS70_12715 or bmj:BMULJ_00873 or nno:NONO_c37030 | -
2,3-dihydroxycinnamate 1,2-dioxygenase | O2 + 2,3-dihydroxicinnamic acid → 2-Hydroxy-6-ketononatrienedioate + H+ | cytosol | 1.13.11.16 | reb:XU06_01795 | -
2-hydroxy-6-ketononotrienedioate hydrolase | 2-Hydroxy-6-ketononatrienedioate + H2O → H+ + Fumarate + Oxopent-4-enoate | cytosol | 3.7.1.-, 3.7.1.14 | bcen:DM39_4969 or tcu:Tcur_3522 or rqi:C1M55_01860 or sgv:B1H19_19910 or req:REQ_43380 | -
N-Benzoylglycine amidohydrolase | Hippurate + H2O ⇌ Benzoate + Glycine | cytosol | 3.5.1.32 | smer:DU99_02950 | -
Phenylpropanoate:NAD+ delta2-oxidoreductase | (E)-Cinnamate + NADH + H+ ⇌ Phenylpropanoate + NAD | cytosol | 1.3.1.31 | nth:Nther_1022 or nth:Nther_1849 | -
3-phenylpropanoate,NADH:oxygen oxidoreductase (2,3-hydroxylating) | NADH + O2 + H+ + Phenylpropanoate → cis-3-(3-carboxyethyl)-3,5-cyclohexadiene-1,2-diol + NAD | cytosol | 1.14.12.19 | sge:DWG14_00852 or nbr:O3I_008695 or noz:DMB37_16950 | -
Phenylalanine Transaminase | L-Glutamate + Phenylpyruvate ⇌ 2-Oxoglutarate + L-Phenylalanine | cytosol | 2.6.1.1, 2.6.1.5, 2.6.1.57 | nfa:NFA_16320 or nbr:O3I_041050 or pmut:DPM13_18890 or pdl:Pyrde_0918 or nfr:ERS450000_04006 or noz:DMB37_32795 | -
L-Phenylalanine,Tetrahydrobiopterin:Oxygen Oxidoreductase (4-Hydroxylating) | L-Phenylalanine + Tetrahydrobiopterin + O2 → L-Tyrosine + Dihydrobiopterin + H2O | cytosol | 1.14.16.1 | noz:DMB37_26325 | -
L-Phenylalanine:Oxygen Oxidoreductase (Decarboxylating) | O2 + L-Phenylalanine → 2-Phenylacetamide + H2O + CO2 | cytosol | 1.11.1.21, 1.11.1.7, 1.13.12.9 | nbr:O3I_018595 | -
2-phenylacetamide amidohydrolase | H2O + H+ + 2-Phenylacetamide ⇌ PACT + NH3 | cytosol | 3.5.1.4 | nod:FOH10_15260 or noz:DMB37_37920 or noz:DMB37_23165 or noz:DMB37_27875 or sro:Sros_0781 or noz:DMB37_30450 or sct:SCAT_3582 or vei:Veis_0353 or lagg:B0E33_10030 | -
Phenylacetate-Coa Ligase | ATP + CoA + PACT → PPi + AMP + 2 H+ + Phenylacetyl-CoA | cytosol | 6.2.1.30 | dwd:DSCW_47150 or dov:DSCO28_35770 or nfa:NFA_21660 or dba:Dbac_1405 or csc:Csac_2114 or dalk:DSCA_28400 | -
Phenylacetyl-Coa:Oxygen Oxidoreductase (1,2-Epoxidizing) | Phenylacetyl-CoA + NADPH + O2 + H+ → 2-(1,2-Epoxy-1,2-dihydrophenyl)acetyl-CoA + H2O + NADP | cytosol | 1.14.13.149 | rop:ROP_25800 or nfa:NFA_21640 or ndk:I601_2864 or npn:JI59_20045 or rua:D1823_20665 or aeb:C6I20_03080 or sacg:FDZ84_30865 or rha:RHA1_ro02858 or nfa:NFA_21620 or nfr:ERS450000_01943 or nfa:NFA_21650 or stsi:A4E84_03820 or samy:DB32_005349 or rop:ROP_25780 or nfr:ERS450000_01940 | -
R09840 | H2O + Phenylacetyl-CoA → 2-phenylacetate + CoA + H+ | cytosol | 3.1.2.- | gao:A2G06_11155 or nsr:NS506_05300 or nod:FOH10_06810 or noz:DMB37_37810 or noz:DMB37_17155 or das:Daes_2439 | -
phenylacetyl-CoA:quinone oxidoreductase | H2O + 2 Chinone + Phenylacetyl-CoA ⇌ Phenylglyoxylyl-CoA + 2 Quinol | cytosol | 1.17.5.1 | azd:CDA09_15515 | -
phenylglyoxylyl-CoA hydrolase | H2O + Phenylglyoxylyl-CoA → CoA + H+ + Benzoylformate | cytosol | 3.1.2.25 | azd:CDA09_15515 | -
Aldehyde Dehydrogenase (Phenylacetaldehyde, Nad) | H2O + NAD + alpha-Tolualdehyde ⇌ NADH + H+ + PACT | cytosol | 1.2.1.39, 1.2.1.5 | reh:H16_B1939 or rhb:NY08_3164 | -
Aldehyde:NADP+ oxidoreductase | H2O + NADP + alpha-Tolualdehyde ⇌ NADPH + H+ + PACT | cytosol | 1.2.1.5 | rhb:NY08_3164 | -
L-Phenylalanine Carboxy-Lyase (Phenylethylamine-Forming) | L-Phenylalanine + H+ → Phenethylamine + CO2 | cytosol | 4.1.1.28, 4.1.1.53 | mag:amb2852 | -
Aminephen-Rxn.P | Phenethylamine + H2O + O2 → alpha-Tolualdehyde + NH3 + H2O2 | cytosol | 1.4.3.21, 1.4.3.4, 1.4.3.6 | nod:FOH10_20470 or roa:Pd630_LPD05929 or nfa:NFA_27860 or nfa:NFA_26430 or noz:DMB37_27810 | -
Phenylethylalcohol:NAD+ oxidoreductase | NADH + H+ + alpha-Tolualdehyde ⇌ 2-phenylethanol + NAD | cytosol | 1.1.1.1, 1.1.1.90 | nno:NONO_c46470 | -
Caffeoyl-CoA O-methyltransferase | Caffeoyl-CoA + S-Adenosyl-L-methionine ⇌ Feruloyl-CoA + S-Adenosyl-homocysteine + H+ | cytosol | 2.1.1.104 | mhd:Marky_1547 or rca:Rcas_1933 | -
Phenylpyruvate Dioxygenase | O2 + Phenylpyruvate → 2-Hydroxyphenylacetate + CO2 | cytosol | 1.13.11.27 | ncy:NOCYR_4865 | -
trans-Cinnamate,NADH:oxygen oxidoreductase (2,3-hydroxylating) | NADH + O2 + H+ + (E)-Cinnamate → cis-3-(3-Carboxyethenyl)-3,5-cyclohexadiene-1,2-diol + NAD | cytosol | 1.14.12.19 | sge:DWG14_00852 or nbr:O3I_008695 or noz:DMB37_16950 | -
2-oxepin-2(3H)-ylideneacetyl-CoA hydrolyase | 2-Oxepin-2(3H)-ylideneacetyl-CoA + H2O ⇌ (5Z)-3,8-dioxooct-5-enoyl-CoA | cytosol | 3.3.2.12, 3.7.1.16 | roa:Pd630_LPD07026 | -
3-Oxo-5,6-Dehydrosuberyl-Coa Semialdehyde:Nadp+ Oxidoreductase | (5Z)-3,8-dioxooct-5-enoyl-CoA + H2O + NADP ⇌ (5Z)-7-carboxy-3-oxohept-5-enoyl-CoA + NADPH + 2 H+ | cytosol | 1.17.1.7, 1.2.1.91 | roa:Pd630_LPD07026 | -

Subsystem: Phenylalanine metabolism